Organism: Lotus japonicus
Source: MapMan bin assignment (MapMan store resource 543)

Class-C-I (5):
lotjagi1g1v0083500, lotjagi1g1v0139800, lotjagi4g1v0060000, lotjagi1g1v0083400, lotjagi4g1v0060300

Class-PX (1):
lotjagi1g1v0095100

Class-P (1):
lotjagi1g1v0295200

Class-ER (2):
lotjagi5g1v0195600, lotjagi1g1v0647300

Class-C-II (6):
lotjagi5g1v0047700 lotjagi1g1v0369200 lotjagi5g1v0047300 lotjagi5g1v0047600 lotjagi1g1v0369300 lotjagi5g1v0047200

Class-C-III (1):
lotjagi3g1v0409700

Class-C-V (1):
lotjagi6g1v0295600

Class-C-VI (1):
lotjagi3g1v0234500

MapMan bin: Protein homeostasis > protein quality control > smallHsp holdase chaperone activities
Identifier: 19.1.8
Parent bin: Protein homeostasis > protein quality control
Child terms with annotated genes: Protein homeostasis > protein quality control > smallHsp holdase chaperone activities > class-C-I protein (5); Protein homeostasis > protein quality control > smallHsp holdase chaperone activities > class-PX protein (1); Protein homeostasis > protein quality control > smallHsp holdase chaperone activities > class-P protein (1); Protein homeostasis > protein quality control > smallHsp holdase chaperone activities > class-ER protein (2); Protein homeostasis > protein quality control > smallHsp holdase chaperone activities > class-C-II protein (6); Protein homeostasis > protein quality control > smallHsp holdase chaperone activities > class-C-III protein (1); Protein homeostasis > protein quality control > smallHsp holdase chaperone activities > class-C-V protein (1); Protein homeostasis > protein quality control > smallHsp holdase chaperone activities > class-C-VI protein (1)
